EMBL GEMs Vibrio panuliri CAIM 703: Threonine and Lysine Metabolism
Organism: Vibrio panuliri CAIM 703
13 reactions and 17 genes.
The model file names no subsystems; reactions are grouped by the subsystem or pathway that their identifiers have in BiGG, VMH, KEGG or MetaCyc, so a group may be only a fragment of its pathway.

- L-Aspartate + ATP ⇌ 4-Phospho-L-aspartate + ADP in the cytosol. Aspartate kinase (EC 2.7.2.4), encoded by WP_075706943.1 or WP_075709762.1 or WP_075710289.1 or WP_075711110.1 or WP_075711161.1.
- L-Aspartate 4-semialdehyde + NADP+ + Phosphate ⇌ 4-Phospho-L-aspartate + H+ + NADPH in the cytosol. Aspartate-semialdehyde dehydrogenase (EC 1.2.1.11), encoded by WP_075706790.1 or WP_075708663.1.
- L-Allo-threonine + NADP+ ⇌ L-2-Amino-3-oxobutanoate + H+ + NADPH in the cytosol. L-allo-threonine dehydrogenase (EC 1.1.1.381), encoded by WP_075708016.1.
- L-Homoserine + NADP+ ⇌ L-Aspartate 4-semialdehyde + H+ + NADPH in the cytosol. Homoserine dehydrogenase (NADPH) (EC 1.1.1.3), encoded by WP_075711110.1 or WP_075711161.1.
- L-Aspartate 4-semialdehyde + Pyruvate → 2,3-Dihydrodipicolinate + H+ + 2 H2O in the cytosol. Dihydrodipicolinate synthase, encoded by WP_075708531.1.
- 2,3-Dihydrodipicolinate + H+ + NADPH → NADP+ + 2,3,4,5-Tetrahydrodipicolinate in the cytosol. Dihydrodipicolinate reductase (NADPH) (EC 1.3.1.26), encoded by WP_075709937.1.
- H2O + Succinyl-CoA + 2,3,4,5-Tetrahydrodipicolinate → CoA + N-Succinyl-2-L-amino-6-oxoheptanedioate in the cytosol. Tetrahydrodipicolinate succinylase (EC 2.3.1.117), encoded by WP_075710031.1.
- 2-Oxoglutarate + N-Succinyl-LL-2,6-diaminoheptanedioate ⇌ L-Glutamate + N-Succinyl-2-L-amino-6-oxoheptanedioate in the cytosol. Succinyldiaminopimelate transaminase (EC 2.6.1.17), encoded by WP_075711243.1.
- ATP + L-Homoserine → ADP + H+ + O-Phospho-L-homoserine in the cytosol. Homoserine kinase (EC 2.7.1.39), encoded by WP_075711148.1.
- H2O + O-Phospho-L-homoserine → Phosphate + L-Threonine in the cytosol. Threonine synthase (EC 4.2.3.1), encoded by WP_075711108.1.
- H2O + N-Succinyl-LL-2,6-diaminoheptanedioate → LL-2,6-Diaminoheptanedioate + Succinate in the cytosol. Succinyl-diaminopimelate desuccinylase (EC 3.5.1.18), encoded by WP_075706738.1.
- LL-2,6-Diaminoheptanedioate ⇌ Meso-2,6-Diaminoheptanedioate in the cytosol. Diaminopimelate epimerase (EC 5.1.1.7), encoded by WP_075708834.1.
- Meso-2,6-Diaminoheptanedioate + H+ → CO2 + L-Lysine in the cytosol. Diaminopimelate decarboxylase (EC 4.1.1.20), encoded by WP_075708833.1.

Genes: WP_075706790.1, WP_075708663.1, WP_075706943.1, WP_075709762.1, WP_075710289.1, WP_075711110.1, WP_075711161.1, WP_075708016.1, WP_075708833.1, WP_075708834.1, WP_075709937.1, WP_075708531.1, WP_075711148.1, WP_075706738.1, WP_075711243.1, WP_075710031.1, WP_075711108.1